A KEGG organism pathway
Organism: Gymnodraco acuticeps (Eukaryotes > Animals > Fishes > other Teleostei)
Derived from the reference map by orthology, which does not show that the pathway is active here.

Genes:
* dhfr (117541192): dihydrofolate reductase [K00287; EC 1.5.1.3]
* zgc:153031 (117550822): dihydrofolate reductase [K00287; EC 1.5.1.3]
* mthfd1b (117550107): methylenetetrahydrofolate dehydrogenase (NADP+ dependent) 1b [K00288; EC 1.5.1.5, 3.5.4.9, 6.3.4.3]
* 117536708: LOW QUALITY PROTEIN: betaine--homocysteine S-methyltransferase 1-like [K00544; EC 2.1.1.5]
* 117560599: betaine--homocysteine S-methyltransferase 1-like [K00544; EC 2.1.1.5]
* 117560604: betaine--homocysteine S-methyltransferase 1-like [K00544; EC 2.1.1.5]
* 117561495: betaine--homocysteine S-methyltransferase 1 [K00544; EC 2.1.1.5]
* mtr (117545192): LOW QUALITY PROTEIN: methionine synthase [K00548; EC 2.1.1.13]
* tyms (117544799): thymidylate synthase [K00560; EC 2.1.1.45]
* shmt2 (117534182): serine hydroxymethyltransferase, mitochondrial [K00600; EC 2.1.2.1]
* shmt1 (117534922): serine hydroxymethyltransferase, cytosolic [K00600; EC 2.1.2.1]
* 117541900: serine hydroxymethyltransferase, mitochondrial-like [K00600; EC 2.1.2.1]
* 117552834: serine hydroxymethyltransferase, cytosolic-like [K00600; EC 2.1.2.1]
* fpgs (117560176): folylpolyglutamate synthase [K01930; EC 6.3.2.17]
* mthfs (117539763): 5-formyltetrahydrofolate cyclo-ligase [K01934; EC 6.3.3.2]
* abcc6a (117537275): ATP-binding cassette, subfamily C (CFTR/MRP), member 1 [K05665; EC 7.6.2.3]
* abcc2 (117538204): ATP-binding cassette, subfamily C (CFTR/MRP), member 2 [K05666]
* abcc3 (117553499): ATP-binding cassette, subfamily C (CFTR/MRP), member 3 [K05667]
* wu:fb13g09 (117541073): ATP-binding cassette, subfamily C (CFTR/MRP), member 5 [K05668]
* 117540540: broad substrate specificity ATP-binding cassette transporter ABCG2-like [K05681]
* 117540548: LOW QUALITY PROTEIN: broad substrate specificity ATP-binding cassette transporter ABCG2-like [K05681]
* abcg2b (117556168): broad substrate specificity ATP-binding cassette transporter ABCG2b isoform X1 [K05681]
* abcg2d (117556178): LOW QUALITY PROTEIN: broad substrate specificity ATP-binding cassette transporter ABCG2d [K05681]
* 117562669: solute carrier family 22 member 6-like [K08203]
* 117562690: solute carrier family 22 member 6-like isoform X1 [K08203]
* folr (117534909): folate receptor [K13649]
* rtbdn (117552827): retbindin [K13649]
* slco2b1 (117549089): solute carrier organic anion transporter family, member 2B [K14352]
* slc19a1 (117546622): solute carrier family 19 (folate transporter), member 1 [K14609]
* slc46a1 (117552220): MFS transporter, PCFT/HCP family, solute carrier family 46 (folate transporter), member 1 [K14613]
* mthfr (117559267): methylenetetrahydrofolate reductase (NADPH) [K25004; EC 1.5.1.53]

This pathway is Folate transport and metabolism - Gymnodraco acuticeps.
KEGG pathway gacu04981
Class: Organismal Systems > Digestive system
